Organism: Trifolium pratense
Source: MapMan bin assignment (PLAZA 5.0)

Genes assigned to this bin (1):
- TPR.G29761

MapMan bin: Phytohormone action > abscisic acid > biosynthesis > neoxanthin cleavage protein
Identifier: 11.1.1.4
Parent bin: Phytohormone action > abscisic acid > biosynthesis
